Organism: Blastococcus mobilis. Proteins placed by automatic annotation (unreviewed entries).

Sub-pathway: N(2)-acetyl-L-ornithine from L-glutamate
Step 1 of 4: amino-acid N-acetyltransferase (EC 2.3.1.1); glutamate N-acetyltransferase (EC 2.3.1.35). Genes: argJ (SAMN06272737_13535, A0A239A172)
  L-glutamate + acetyl-CoA = N-acetyl-L-glutamate + CoA + H(+) [RHEA:24292]
  N(2)-acetyl-L-ornithine + L-glutamate = N-acetyl-L-glutamate + L-ornithine [RHEA:15349]
Step 2 of 4: acetylglutamate kinase (EC 2.7.2.8). Genes: argB (SAMN06272737_13536, A0A239A055)
  N-acetyl-L-glutamate + ATP = N-acetyl-L-glutamyl 5-phosphate + ADP [RHEA:14629]
Step 3 of 4: N-acetyl-gamma-glutamyl-phosphate reductase (EC 1.2.1.38). Genes: argC (SAMN06272737_13534, A0A238ZZF0)
  N-acetyl-L-glutamate 5-semialdehyde + phosphate + NADP(+) = N-acetyl-L-glutamyl 5-phosphate + NADPH + H(+) [RHEA:21588]

Sub-pathway: carbamoyl phosphate from bicarbonate
Step 1 of 1: carbamoyl-phosphate synthase (glutamine-hydrolyzing) (EC 6.3.5.5). Genes: carA (SAMN06272737_12525, A0A238Z5D3)
  hydrogencarbonate + L-glutamine + 2 ATP + H2O = carbamoyl phosphate + L-glutamate + 2 ADP + phosphate + 2 H(+) [RHEA:18633]
  L-glutamine + H2O = L-glutamate + NH4(+) [RHEA:15889]
Step 1 of 1: carbamoyl-phosphate synthase (glutamine-hydrolyzing) (EC 6.3.5.5); carbamoyl-phosphate synthase (ammonia) (EC 6.3.4.16). Genes: carB (SAMN06272737_12526, A0A238Z4N6)
  hydrogencarbonate + L-glutamine + 2 ATP + H2O = carbamoyl phosphate + L-glutamate + 2 ADP + phosphate + 2 H(+) [RHEA:18633]
  hydrogencarbonate + NH4(+) + 2 ATP = carbamoyl phosphate + 2 ADP + phosphate + 2 H(+) [RHEA:18029]

Sub-pathway: L-arginine from L-ornithine and carbamoyl phosphate
Step 2 of 3: argininosuccinate synthase (EC 6.3.4.5). Genes: argG (SAMN06272737_13540, A0A238ZZK9)
  L-citrulline + L-aspartate + ATP = 2-(N(omega)-L-arginino)succinate + AMP + diphosphate + H(+) [RHEA:10932]
Step 3 of 3: argininosuccinate lyase (EC 4.3.2.1). Genes: argH (SAMN06272737_13541, A0A239A1J5)
  2-(N(omega)-L-arginino)succinate = fumarate + L-arginine [RHEA:24020]

Not placed at a step:
Other members. Genes: argR (SAMN06272737_13539, A0A238ZZI5)

Pathway: L-arginine biosynthesis (amino-acid biosynthesis) in Blastococcus mobilis.
